# Colq
Organism: Mus musculus (translated from human by orthology)
Evidence: text mining, prediction, high-throughput screens or automatic expansion of pathway diagrams; not curated as such by hand
Identifier: O35348
Protein name: Acetylcholinesterase collagenic tail peptide

Text-mined or predicted regulation:
1. Transcription factors without a cited paper, each regulates transcription of Colq: Cebpa, Ctcf, Egr1, Ets1, Hnf4a, Prdm14, Spi1, Tfap2c [PAZAR, DoRothEA confidence D]; Terf2 [ReMap, DoRothEA confidence D]